L-kynurenine degradation in Roseivivax halodurans JCM 10272

Class: Amino-acid degradation. Proteins placed by automatic annotation (unreviewed entries).

Sub-pathway: L-alanine and anthranilate from L-kynurenine
Step 1 of 1: kynureninase (EC 3.7.1.3). Genes: kynU (OCH239_09625, X7EEI0)
  3-hydroxy-L-kynurenine + H2O = 3-hydroxyanthranilate + L-alanine + H(+) [RHEA:25143]
  L-kynurenine + H2O = anthranilate + L-alanine + H(+) [RHEA:16813]
